One subsystem of AGORA2 Acinetobacter johnsonii ANC 3681, a genome-scale metabolic model of Acinetobacter johnsonii ANC 3681, version 2.01: 19 reactions and 21 genes.

1. L-aspartate oxidase, EC 1.4.3.16
   L-aspartate + Water + O2 => Hydrogen peroxide + Ammonium + Oxaloacetate  (cytosol)
   Genes: nadB [F946_RS06910] or WP_004693804.1
   MetaNetX MNXR81763

2. L-aspartate oxidase, EC 1.4.3.16
   L-aspartate + Fumarate => proton + Iminoaspartate + Succinate  (cytosol)

3. quinolinate synthase, EC 4.1.99.-
   Dihydroxyacetone phosphate + Iminoaspartate => 2 Water + hydrogenphosphate + quinolinate(2-)  (cytosol)
   Genes: 1217662.4.2789.peg
   MetaNetX MNXR84092

4. Nicotinate-Nucleotide Diphosphorylase (Carboxylating), EC 2.4.2.19
   2 proton + 5-Phospho-alpha-D-ribose 1-diphosphate + quinolinate(2-) => Carbon dioxide + Nicotinate D-ribonucleotide + Diphosphate  (cytosol)
   Genes: 1217662.4.2821.peg
   Rhea 12736; KEGG R03348; MetaNetX MNXR101980

5. Nicotinate-Nucleotide Adenylyltransferase, EC 2.7.7.1, 2.7.7.18
   ATP + proton + Nicotinate D-ribonucleotide => Deamino-NAD+ + Diphosphate  (cytosol)
   Genes: 1217662.4.1378_6.peg
   Rhea 22863; KEGG R03005; MetaNetX MNXR101978

6. NAD synthase (nh3), EC 6.3.1.5, 6.3.5.1
   ATP + Deamino-NAD+ + Ammonium => AMP + proton + Nicotinamide adenine dinucleotide + Diphosphate  (cytosol)
   Genes: 1217662.4.2432.peg
   Rhea 21191; KEGG R00189; MetaNetX MNXR101897

7. NAD Synthase (Glutamine-Hydrolysing), EC 6.3.5.1
   ATP + Deamino-NAD+ + L-glutamine + Water => AMP + L-glutamate + proton + Nicotinamide adenine dinucleotide + Diphosphate  (cytosol)
   Genes: F946_RS12340 or purL [WP_004980598.1]
   Rhea 24387; KEGG R00257; MetaNetX MNXR97678

8. Nicotinate-nucleotide dimethylbenzimidazole phosphoribosyltransferase, EC 2.4.2.21
   5,6-Dimethylbenzimidazole + Nicotinate D-ribonucleotide => N1-(5-Phospho-alpha-D-ribosyl)-5,6-dimethylbenzimidazole + proton + Nicotinate  (cytosol)
   Genes: cobT [WP_004982132.1] or cobT [F946_RS10730]
   MetaNetX MNXR3837

9. NAPRTase, EC 2.4.2.11
   proton + Nicotinate + 5-Phospho-alpha-D-ribose 1-diphosphate => Nicotinate D-ribonucleotide + Diphosphate  (cytosol)
   Genes: pncB [F946_RS01930] or pncB [WP_004978371.1]
   MetaNetX MNXR101910

10. nucleotide phosphatase, EC 2.4.2.1
   proton + Nicotinate + alpha-D-Ribose 1-phosphate <=> Nicotinate D-ribonucleoside + hydrogenphosphate  (cytosol)
   Genes: F946_RS14785
   MetaNetX MNXR3856

11. L-aspartate oxidase, EC 1.4.3.16
   L-aspartate + O2 => Hydrogen peroxide + proton + Iminoaspartate  (cytosol)
   Genes: 1217662.4.1356.peg
   MetaNetX MNXR81767

12. NAD Kinase, EC 2.7.1.23
   ATP + Nicotinamide adenine dinucleotide => ADP + proton + Nicotinamide adenine dinucleotide phosphate  (cytosol)
   Genes: F946_RS11355
   Rhea 18632; KEGG R00104; MetaNetX MNXR101882

13. NAD kinase (dTTP), EC 2.7.1.23
   dTTP + Nicotinamide adenine dinucleotide => dTDP + proton + Nicotinamide adenine dinucleotide phosphate  (cytosol)
   Genes: F946_RS11355
   MetaNetX MNXR94325

14. NADP phosphatase, EC 3.1.3.-, 3.1.3.1, 3.1.3.2
   Water + Nicotinamide adenine dinucleotide phosphate => Nicotinamide adenine dinucleotide + hydrogenphosphate  (cytosol)
   Genes: otsB [WP_004984990.1]

15. nicotinamide-nucleotide adenylyltransferase, EC 2.7.7.1, 2.7.7.18
   ATP + proton + NMN => Nicotinamide adenine dinucleotide + Diphosphate  (cytosol)
   Genes: F946_RS07020
   Rhea 21363; KEGG R00137; MetaNetX MNXR95841

16. NMN phosphatase, EC 3.1.3.2
   ADP + proton + NMN => ATP + N-Ribosylnicotinamide  (cytosol)
   Genes: ribF [F946_RS14275]
   MetaNetX MNXR4644

17. Purine-Nucleoside Phosphorylase, EC 2.4.2.-, 2.4.2.1
   hydrogenphosphate + N-Ribosylnicotinamide <=> proton + Nicotinamide + alpha-D-Ribose 1-phosphate  (cytosol)
   Genes: F946_RS14785
   KEGG R02294; MetaNetX MNXR103048

18. nicotinamidase, EC 3.5.1.19
   Water + Nicotinamide => Nicotinate + Ammonium  (cytosol)
   Genes: pncA [F946_RS01970] or pncA [WP_004978386.1]
   MetaNetX MNXR83458

19. NAD(P) transhydrogenase (B-specific), EC 1.6.1.1
   Nicotinamide adenine dinucleotide + Nicotinamide adenine dinucleotide phosphate - reduced <=> Nicotinamide adenine dinucleotide - reduced + Nicotinamide adenine dinucleotide phosphate  (cytosol)
   Genes: sthA [F946_RS07210] or (F946_RS03950 or F946_RS03945) or F946_RS03955
   MetaNetX MNXR3771

Subsystem: NAD metabolism